A KEGG organism pathway
Organism: Methylophaga thalassica (Prokaryotes > Bacteria > other Gammaproteobacteria > Methylophaga)
The steps and any description are KEGG's general ones. This genome's genes are matched to them by orthology.

Reaction sequence 1
1. 5-Phospho-alpha-D-ribose 1-diphosphate + L-Glutamine => 5-Phosphoribosylamine. 5-Phosphoribosylamine + Diphosphate + L-Glutamate <=> L-Glutamine + 5-Phospho-alpha-D-ribose 1-diphosphate + H2O (R01072, EC 2.4.2.14). Catalysed by amidophosphoribosyltransferase: purF (VSX76_09770).
2. 5-Phosphoribosylamine => 5'-Phosphoribosylglycinamide. ATP + 5-Phosphoribosylamine + Glycine <=> ADP + Orthophosphate + 5'-Phosphoribosylglycinamide (R04144, EC 6.3.4.13). Catalysed by phosphoribosylamine---glycine ligase: purD (VSX76_03410).
3. 5'-Phosphoribosylglycinamide => 5'-Phosphoribosyl-N-formylglycinamide. 10-Formyltetrahydrofolate + 5'-Phosphoribosylglycinamide <=> Tetrahydrofolate + 5'-Phosphoribosyl-N-formylglycinamide (R04325, EC 2.1.2.2). Catalysed by phosphoribosylglycinamide formyltransferase 1: purN (VSX76_10905).
4. 5'-Phosphoribosyl-N-formylglycinamide => 2-(Formamido)-N1-(5'-phosphoribosyl)acetamidine. ATP + 5'-Phosphoribosyl-N-formylglycinamide + L-Glutamine + H2O <=> ADP + Orthophosphate + 2-(Formamido)-N1-(5'-phosphoribosyl)acetamidine + L-Glutamate (R04463, EC 6.3.5.3). Catalysed by phosphoribosylformylglycinamidine synthase: purL (VSX76_11255).
5. 2-(Formamido)-N1-(5'-phosphoribosyl)acetamidine => Aminoimidazole ribotide. ATP + 2-(Formamido)-N1-(5'-phosphoribosyl)acetamidine <=> ADP + Orthophosphate + Aminoimidazole ribotide (R04208, EC 6.3.3.1). Catalysed by phosphoribosylformylglycinamidine cyclo-ligase: purM (VSX76_10900).
6. Aminoimidazole ribotide => 5-Carboxyamino-1-(5-phospho-D-ribosyl)imidazole. ATP + Aminoimidazole ribotide + HCO3- <=> ADP + Orthophosphate + 5-Carboxyamino-1-(5-phospho-D-ribosyl)imidazole (R07404, EC 6.3.4.18). Catalysed by 5-(carboxyamino)imidazole ribonucleotide synthase: VSX76_02470.
7. 5-Carboxyamino-1-(5-phospho-D-ribosyl)imidazole <=> 1-(5-Phospho-D-ribosyl)-5-amino-4-imidazolecarboxylate (R07405, EC 5.4.99.18). Catalysed by 5-(carboxyamino)imidazole ribonucleotide mutase: purE (VSX76_02465).
8. 1-(5-Phospho-D-ribosyl)-5-amino-4-imidazolecarboxylate <=> 1-(5'-Phosphoribosyl)-5-amino-4-(N-succinocarboxamide)-imidazole. ATP + 1-(5-Phospho-D-ribosyl)-5-amino-4-imidazolecarboxylate + L-Aspartate <=> ADP + Orthophosphate + 1-(5'-Phosphoribosyl)-5-amino-4-(N-succinocarboxamide)-imidazole (R04591, EC 6.3.2.6). Catalysed by phosphoribosylaminoimidazole-succinocarboxamide synthase: purC (VSX76_09625).
9. 1-(5'-Phosphoribosyl)-5-amino-4-(N-succinocarboxamide)-imidazole <=> 1-(5'-Phosphoribosyl)-5-amino-4-imidazolecarboxamide. 1-(5'-Phosphoribosyl)-5-amino-4-(N-succinocarboxamide)-imidazole <=> Fumarate + 1-(5'-Phosphoribosyl)-5-amino-4-imidazolecarboxamide (R04559, EC 4.3.2.2). Catalysed by adenylosuccinate lyase: purB (VSX76_10965).
10. 1-(5'-Phosphoribosyl)-5-amino-4-imidazolecarboxamide => 1-(5'-Phosphoribosyl)-5-formamido-4-imidazolecarboxamide. 10-Formyltetrahydrofolate + 1-(5'-Phosphoribosyl)-5-amino-4-imidazolecarboxamide <=> Tetrahydrofolate + 1-(5'-Phosphoribosyl)-5-formamido-4-imidazolecarboxamide (R04560, EC 2.1.2.3). Catalysed by phosphoribosylaminoimidazolecarboxamide formyltransferase / IMP cyclohydrolase: purH (VSX76_16240).
11. 1-(5'-Phosphoribosyl)-5-formamido-4-imidazolecarboxamide <=> IMP. IMP + H2O <=> 1-(5'-Phosphoribosyl)-5-formamido-4-imidazolecarboxamide (R01127, EC 3.5.4.10). Catalysed by phosphoribosylaminoimidazolecarboxamide formyltransferase / IMP cyclohydrolase: purH.

Reaction sequence 2
1. IMP => Xanthosine 5'-phosphate. IMP + NAD+ + H2O <=> Xanthosine 5'-phosphate + NADH + H+ (R01130, EC 1.1.1.205). Catalysed by IMP dehydrogenase: guaB (VSX76_14850).
2. Xanthosine 5'-phosphate => GMP. ATP + Xanthosine 5'-phosphate + Ammonia <=> AMP + Diphosphate + GMP (R01230, EC 6.3.5.2). Catalysed by GMP synthase (glutamine-hydrolysing): VSX76_01880, guaA (VSX76_14855). Alternatively: ATP + Xanthosine 5'-phosphate + L-Glutamine + H2O <=> AMP + Diphosphate + GMP + L-Glutamate (R01231, EC 6.3.5.2). Catalysed by GMP synthase (glutamine-hydrolysing): VSX76_01880, guaA.
3. GMP <=> GDP. ATP + GMP <=> ADP + GDP (R00332, EC 2.7.4.8). Catalysed by guanylate kinase: gmk (VSX76_14180).
4. GDP <=> GTP. ATP + GDP <=> ADP + GTP (R00330, EC 2.7.4.6). Catalysed by nucleoside-diphosphate kinase: ndk (VSX76_12035).

Reaction sequence 3
1. IMP => N6-(1,2-Dicarboxyethyl)-AMP. GTP + IMP + L-Aspartate <=> GDP + Orthophosphate + N6-(1,2-Dicarboxyethyl)-AMP (R01135, EC 6.3.4.4). Catalysed by adenylosuccinate synthase: VSX76_11895.
2. N6-(1,2-Dicarboxyethyl)-AMP => AMP. N6-(1,2-Dicarboxyethyl)-AMP <=> Fumarate + AMP (R01083, EC 4.3.2.2). Catalysed by adenylosuccinate lyase: purB.
3. AMP <=> ADP. ATP + AMP <=> 2 ADP (R00127, EC 2.7.4.3). Catalysed by adenylate kinase: VSX76_13840.
4. ADP <=> ATP. ATP + NDP <=> ADP + Nucleoside triphosphate (R00331, EC 2.7.4.6). Catalysed by nucleoside-diphosphate kinase: ndk.

Reaction sequence 4
1. ADP => dADP. dADP + Thioredoxin disulfide + H2O <=> Thioredoxin + ADP (R02017, EC 1.17.4.1). Catalysed by ribonucleoside-diphosphate reductase alpha chain: VSX76_09590; ribonucleoside-diphosphate reductase beta chain: VSX76_09585.
2. dADP <=> dATP. ATP + dADP <=> ADP + dATP (R01137, EC 2.7.4.6). Catalysed by nucleoside-diphosphate kinase: ndk.
3. New starting compound: GDP => dGDP. dGDP + Thioredoxin disulfide + H2O <=> GDP + Thioredoxin (R02019, EC 1.17.4.1). Catalysed by ribonucleoside-diphosphate reductase alpha chain: VSX76_09590; ribonucleoside-diphosphate reductase beta chain: VSX76_09585.
4. dGDP <=> dGTP. ATP + dGDP <=> ADP + dGTP (R01857, EC 2.7.4.6). Catalysed by nucleoside-diphosphate kinase: ndk.
5. New starting compound: CDP => dCDP. dCDP + Thioredoxin disulfide + H2O <=> Thioredoxin + CDP (R02024, EC 1.17.4.1). Catalysed by ribonucleoside-diphosphate reductase alpha chain: VSX76_09590; ribonucleoside-diphosphate reductase beta chain: VSX76_09585.
6. dCDP => dCTP. ATP + dCDP <=> ADP + dCTP (R02326, EC 2.7.4.6). Catalysed by nucleoside-diphosphate kinase: ndk.
7. New starting compound: UDP => dUDP. dUDP + Thioredoxin disulfide + H2O <=> Thioredoxin + UDP (R02018, EC 1.17.4.1). Catalysed by ribonucleoside-diphosphate reductase alpha chain: VSX76_09590; ribonucleoside-diphosphate reductase beta chain: VSX76_09585.
8. dUDP => dUTP. ATP + dUDP <=> ADP + dUTP (R02331, EC 2.7.4.6). Catalysed by nucleoside-diphosphate kinase: ndk.

Reaction sequence 5 (genes listed for only part of it)
1. AMP => IMP. Reaction R00181. No gene is listed for this step.
2. IMP => Inosine. IMP + H2O <=> Inosine + Orthophosphate (R01126, EC 3.1.3.5). Catalysed by 5'-nucleotidase: VSX76_09725; 5'/3'-nucleotidase: surE (VSX76_14355).
3. From the substrate of step 1: AMP => Adenosine. AMP + H2O <=> Adenosine + Orthophosphate (R00183, EC 3.1.3.5). Catalysed by 5'-nucleotidase: VSX76_09725; 5'/3'-nucleotidase: surE.
4. Adenosine => Inosine. Adenosine + H2O <=> Inosine + Ammonia (R01560, EC 3.5.4.4). Catalysed by purine-nucleoside/S-methyl-5'-thioadenosine phosphorylase / adenosine deaminase: pgeF (VSX76_04215).
5. Inosine <=> Hypoxanthine. Inosine + Orthophosphate <=> Hypoxanthine + alpha-D-Ribose 1-phosphate (R01863, EC 2.4.2.1). Catalysed by purine-nucleoside/S-methyl-5'-thioadenosine phosphorylase / adenosine deaminase: pgeF; purine/pyrimidine-nucleoside phosphorylase: VSX76_12500.
6. Hypoxanthine => Xanthine. Reaction R01768 or R01769. No gene is listed for this step.
7. Xanthine => Urate. Reaction R02103 or R02107. No gene is listed for this step.

Reaction sequence 6 (genes listed for only part of it)
1. GMP => Guanosine. GMP + H2O <=> Guanosine + Orthophosphate (R01227, EC 3.1.3.5). Catalysed by 5'-nucleotidase: VSX76_09725; 5'/3'-nucleotidase: surE.
2. Guanosine <=> Guanine. Guanosine + Orthophosphate <=> Guanine + alpha-D-Ribose 1-phosphate (R02147, EC 2.4.2.1). Catalysed by purine-nucleoside/S-methyl-5'-thioadenosine phosphorylase / adenosine deaminase: pgeF; purine/pyrimidine-nucleoside phosphorylase: VSX76_12500.
3. Guanine => Xanthine. Reaction R01676. No gene is listed for this step.
4. Xanthine => Urate. Reaction R02103 or R02107. No gene is listed for this step.

Further reactions
- 5-Hydroxyisourate => 5-Hydroxy-2-oxo-4-ureido-2,5-dihydro-1H-imidazole-5-carboxylate. 5-Hydroxyisourate + H2O <=> 5-Hydroxy-2-oxo-4-ureido-2,5-dihydro-1H-imidazole-5-carboxylate (R06601, EC 3.5.2.17). Catalysed by 5-hydroxyisourate hydrolase: uraH (VSX76_01935).
- D-Ribose 5-phosphate => 5-Phospho-alpha-D-ribose 1-diphosphate. ATP + D-Ribose 5-phosphate <=> AMP + 5-Phospho-alpha-D-ribose 1-diphosphate (R01049, EC 2.7.6.1). Catalysed by ribose-phosphate pyrophosphokinase: VSX76_01100, VSX76_03455, VSX76_08440.
- 1-(5'-Phosphoribosyl)-5-amino-4-imidazolecarboxamide <=> 5-Amino-4-imidazolecarboxyamide. 1-(5'-Phosphoribosyl)-5-amino-4-imidazolecarboxamide + Diphosphate <=> 5-Amino-4-imidazolecarboxyamide + 5-Phospho-alpha-D-ribose 1-diphosphate (R04378, EC 2.4.2.7). Catalysed by adenine phosphoribosyltransferase: VSX76_11085.
- AMP => Adenine. AMP + H2O <=> Adenine + D-Ribose 5-phosphate (R00182, EC 3.2.2.4). Catalysed by pyrimidine/purine-5'-nucleotide nucleosidase: ppnN (VSX76_03830).
- Hypoxanthine => IMP. IMP + Diphosphate <=> Hypoxanthine + 5-Phospho-alpha-D-ribose 1-diphosphate (R01132, EC 2.4.2.8). Catalysed by hypoxanthine phosphoribosyltransferase: VSX76_06240.
- dAMP <=> dADP. ATP + dAMP <=> ADP + dADP (R01547, EC 2.7.4.3). Catalysed by adenylate kinase: VSX76_13840.
- dAMP <=> Deoxyadenosine. dAMP + H2O <=> Deoxyadenosine + Orthophosphate (R02088, EC 3.1.3.5). Catalysed by 5'-nucleotidase: VSX76_09725; 5'/3'-nucleotidase: surE.
- AMP <=> Adenine. AMP + Diphosphate <=> Adenine + 5-Phospho-alpha-D-ribose 1-diphosphate (R00190, EC 2.4.2.7). Catalysed by adenine phosphoribosyltransferase: VSX76_11085.
- Adenosine <=> AMP. ATP + Adenosine <=> ADP + AMP (R00185, EC 2.7.1.20). Catalysed by adenosine kinase: VSX76_05195.
- Adenosine <=> Adenine. Adenosine + Orthophosphate <=> Adenine + alpha-D-Ribose 1-phosphate (R01561, EC 2.4.2.1). Catalysed by purine-nucleoside/S-methyl-5'-thioadenosine phosphorylase / adenosine deaminase: pgeF; purine/pyrimidine-nucleoside phosphorylase: VSX76_12500.
- Xanthine => Xanthosine 5'-phosphate. Xanthosine 5'-phosphate + Diphosphate <=> Xanthine + 5-Phospho-alpha-D-ribose 1-diphosphate (R02142, EC 2.4.2.8). Catalysed by hypoxanthine phosphoribosyltransferase: VSX76_06240.
- Xanthosine 5'-phosphate => Xanthosine. Xanthosine 5'-phosphate + H2O <=> Xanthosine + Orthophosphate (R02719, EC 3.1.3.5). Catalysed by 5'-nucleotidase: VSX76_09725; 5'/3'-nucleotidase: surE.
- Xanthosine <=> Xanthine. Xanthosine + Orthophosphate <=> Xanthine + alpha-D-Ribose 1-phosphate (R02297, EC 2.4.2.1). Catalysed by purine/pyrimidine-nucleoside phosphorylase: VSX76_12500.
- Urea => HCO3- + Ammonia. Urea + 2 H2O <=> HCO3- + 2 Ammonia (R13420, EC 3.5.1.5). Catalysed by urease subunit alpha: ureC (VSX76_08865); urease subunit beta: VSX76_08860; urease subunit gamma: VSX76_08855.
- P1,P4-Bis(5'-adenosyl)tetraphosphate => ADP. P1,P4-Bis(5'-adenosyl)tetraphosphate + H2O <=> 2 ADP (R00125, EC 3.6.1.41). Catalysed by bis(5'-nucleosyl)-tetraphosphatase (symmetrical): VSX76_05170.
- ATP => 3',5'-Cyclic AMP. ATP <=> 3',5'-Cyclic AMP + Diphosphate (R00089, EC 4.6.1.1). Catalysed by adenylate cyclase, class 1: VSX76_16245.
- Guanine => GMP. GMP + Diphosphate <=> Guanine + 5-Phospho-alpha-D-ribose 1-diphosphate (R01229, EC 2.4.2.8). Catalysed by hypoxanthine phosphoribosyltransferase: VSX76_06240.
- dGTP => dGMP. dGTP + H2O <=> dGMP + Diphosphate (R01855, EC 3.6.1.-). Catalysed by XTP/dITP diphosphohydrolase: rdgB (VSX76_14270).
- dGMP <=> Deoxyguanosine. dGMP + H2O <=> Deoxyguanosine + Orthophosphate (R01968, EC 3.1.3.5). Catalysed by 5'-nucleotidase: VSX76_09725; 5'/3'-nucleotidase: surE.
- dGMP <=> dGDP. ATP + dGMP <=> ADP + dGDP (R02090, EC 2.7.4.8). Catalysed by guanylate kinase: gmk.
- N6-Succino-2-amino-2'-deoxyadenylate => dZMP. N6-Succino-2-amino-2'-deoxyadenylate <=> dZMP + Fumarate (R12851, EC 4.3.2.2). Catalysed by adenylosuccinate lyase: purB.
- dZMP => dZDP. dZMP + ATP <=> dZDP + ADP (R12852, EC 2.7.4.8). Catalysed by guanylate kinase: gmk.
- dZDP => dZTP. dZDP + ATP <=> dZTP + ADP (R12853, EC 2.7.4.6). Catalysed by nucleoside-diphosphate kinase: ndk.
- GTP => Guanosine 3'-diphosphate 5'-triphosphate. ATP + GTP <=> AMP + Guanosine 3'-diphosphate 5'-triphosphate (R00429, EC 2.7.6.5). Catalysed by GTP diphosphokinase / guanosine-3',5'-bis(diphosphate) 3'-diphosphatase: VSX76_14170.
- Guanosine 3'-diphosphate 5'-triphosphate <=> Guanosine 3',5'-bis(diphosphate). Guanosine 3'-diphosphate 5'-triphosphate + H2O <=> Guanosine 3',5'-bis(diphosphate) + Orthophosphate (R03409, EC 3.6.1.11, 3.6.1.40). Catalysed by exopolyphosphatase / guanosine-5'-triphosphate,3'-diphosphate pyrophosphatase: ppx (VSX76_16160).
- Guanosine 3',5'-bis(diphosphate) <=> GDP. Guanosine 3',5'-bis(diphosphate) + H2O <=> GDP + Diphosphate (R00336, EC 3.1.7.2). Catalysed by GTP diphosphokinase / guanosine-3',5'-bis(diphosphate) 3'-diphosphatase: VSX76_14170.
- GTP => 3',5'-Cyclic GMP. GTP <=> 3',5'-Cyclic GMP + Diphosphate (R00434, EC 4.6.1.1). Catalysed by adenylate cyclase, class 1: VSX76_16245.
- IDP <=> ITP. ATP + IDP <=> ADP + ITP (R00722, EC 2.7.4.6). Catalysed by nucleoside-diphosphate kinase: ndk.
- ITP => IMP. ITP + H2O <=> IMP + Diphosphate (R00720, EC 3.6.1.66). Catalysed by XTP/dITP diphosphohydrolase: rdgB.
- ADP-ribose => D-Ribose 5-phosphate. ADP-ribose + H2O <=> AMP + D-Ribose 5-phosphate (R01054, EC 3.6.1.13, 3.6.1.-). Catalysed by ADP-ribose diphosphatase: VSX76_10915.
- alpha-D-Ribose 1-phosphate <=> D-Ribose 5-phosphate (R01057, EC 5.4.2.2). Catalysed by phosphoglucomutase: pgm (VSX76_00095), VSX76_09710; phosphomannomutase / phosphoglucomutase: VSX76_04360.
- XTP => Xanthosine 5'-phosphate. XTP + H2O <=> Xanthosine 5'-phosphate + Diphosphate (R02720, EC 3.6.1.66). Catalysed by XTP/dITP diphosphohydrolase: rdgB.
- dIDP <=> dITP. ATP + dIDP <=> ADP + dITP (R03530, EC 2.7.4.6). Catalysed by nucleoside-diphosphate kinase: ndk.
- dITP => 2'-Deoxyinosine 5'-phosphate. dITP + H2O <=> 2'-Deoxyinosine 5'-phosphate + Diphosphate (R03531, EC 3.6.1.66). Catalysed by XTP/dITP diphosphohydrolase: rdgB.
- 3'-AMP => Adenosine. 3'-AMP + H2O <=> Adenosine + Orthophosphate (R01562, EC 3.1.3.6). Catalysed by 5'/3'-nucleotidase: surE.
- Guanosine 3'-phosphate => Guanosine. Guanosine 3'-phosphate + H2O <=> Guanosine + Orthophosphate (R02148, EC 3.1.3.6). Catalysed by 5'/3'-nucleotidase: surE.
- Sulfate => Adenylyl sulfate. ATP + Sulfate <=> Diphosphate + Adenylyl sulfate (R00529, EC 2.7.7.4). Catalysed by sulfate adenylyltransferase subunit 1: cysN (VSX76_05140); sulfate adenylyltransferase subunit 2: cysD (VSX76_05135).
- Adenylyl sulfate => 3'-Phosphoadenylyl sulfate. ATP + Adenylyl sulfate <=> ADP + 3'-Phosphoadenylyl sulfate (R00509, EC 2.7.1.25). Catalysed by adenylylsulfate kinase: cysC (VSX76_13380).

The pathway described above: Purine metabolism - Methylophaga thalassica
KEGG pathway mtha00230
Class: Metabolism > Nucleotide metabolism

Modules complete in this genome
- De novo purine biosynthesis, PRPP + glutamine => IMP (M00048)
- Adenine ribonucleotide biosynthesis, IMP => ADP,ATP (M00049)
- Guanine ribonucleotide biosynthesis, IMP => GDP,GTP (M00050)
- Deoxyribonucleotide biosynthesis, ADP/GDP/CDP/UDP => dATP/dGTP/dCTP/dUTP (M00053)
- PRPP biosynthesis, ribose-5P => PRPP (M00005)
